Coenzyme metabolism > chlorophyll metabolism > chlorophyll biosynthesis > divinyl chlorophyllide-a 8-vinyl-reductase (DVR)
Brassica oleracea, MapMan bin assignment (PLAZA 5.0)

Identifier: 7.13.1.7
Parent bin: Coenzyme metabolism > chlorophyll metabolism > chlorophyll biosynthesis

Genes assigned to this bin (1):
- BolC9t58650H
